C.cajan_40006 targets
Cajanus cajan, PlantRegMap

Method: promoter motif matches that lie in conserved elements or pass the FunTFBS conservation filter

Targets with a functional binding site (FunTFBS) (30):
C.cajan_01764 C.cajan_02585 C.cajan_03109 C.cajan_04305 C.cajan_07682 C.cajan_08183 C.cajan_10350 C.cajan_11047 C.cajan_11082 C.cajan_13723 C.cajan_15443 C.cajan_15921 C.cajan_20143 C.cajan_20474 C.cajan_20505 C.cajan_22944 C.cajan_23522 C.cajan_25148 C.cajan_27292 C.cajan_27975 C.cajan_28918 C.cajan_29254 C.cajan_29793 C.cajan_33155 C.cajan_36042
C.cajan_38204 C.cajan_38901 C.cajan_42970 C.cajan_43674 C.cajan_46489

Targets with a motif in a conserved element (251):
C.cajan_00073, C.cajan_00325, C.cajan_00377, C.cajan_00390, C.cajan_00592, C.cajan_00646, C.cajan_00649, C.cajan_00680, C.cajan_00892, C.cajan_01056, C.cajan_01143, C.cajan_01282, C.cajan_01446, C.cajan_01477, C.cajan_01760, C.cajan_02497, C.cajan_02961, C.cajan_02974, C.cajan_02975, C.cajan_03534, C.cajan_03679, C.cajan_04010, C.cajan_04108, C.cajan_04139, C.cajan_04763,
C.cajan_04863, C.cajan_05237, C.cajan_05246, C.cajan_05266, C.cajan_05296, C.cajan_05984, C.cajan_06040, C.cajan_06418, C.cajan_07095, C.cajan_07221, C.cajan_07466, C.cajan_07837, C.cajan_08059, C.cajan_08483, C.cajan_08486, C.cajan_08656, C.cajan_08829, C.cajan_08897, C.cajan_09145, C.cajan_09343, C.cajan_09456, C.cajan_09495, C.cajan_09568, C.cajan_09569, C.cajan_09591,
C.cajan_09593, C.cajan_09648, C.cajan_09659, C.cajan_09753, C.cajan_09966, C.cajan_09978, C.cajan_10459, C.cajan_10613, C.cajan_10703, C.cajan_10706, C.cajan_10711, C.cajan_10712, C.cajan_10906, C.cajan_10908, C.cajan_10926, C.cajan_11240, C.cajan_12003, C.cajan_12062, C.cajan_12270, C.cajan_12391, C.cajan_12491, C.cajan_12503, C.cajan_12585, C.cajan_12676, C.cajan_12899,
C.cajan_12910, C.cajan_12985, C.cajan_13084, C.cajan_13107, C.cajan_13441, C.cajan_13624, C.cajan_13630, C.cajan_13650, C.cajan_13965, C.cajan_14375, C.cajan_14469, C.cajan_14597, C.cajan_15553, C.cajan_15585, C.cajan_15607, C.cajan_15614, C.cajan_16056, C.cajan_16143, C.cajan_16383, C.cajan_16668, C.cajan_16745, C.cajan_17016, C.cajan_17057, C.cajan_17073, C.cajan_17103,
C.cajan_17234, C.cajan_17244, C.cajan_17245, C.cajan_17291, C.cajan_17386, C.cajan_17878, C.cajan_17918, C.cajan_18078, C.cajan_18365, C.cajan_18581, C.cajan_18746, C.cajan_19314, C.cajan_19401, C.cajan_19533, C.cajan_19978, C.cajan_20461, C.cajan_20545, C.cajan_20753, C.cajan_20837, C.cajan_20847, C.cajan_20988, C.cajan_21300, C.cajan_21467, C.cajan_22029, C.cajan_22439,
C.cajan_22449, C.cajan_22517, C.cajan_22535, C.cajan_22858, C.cajan_22862, C.cajan_22873, C.cajan_23059, C.cajan_23157, C.cajan_23323, C.cajan_23464, C.cajan_23467, C.cajan_23483, C.cajan_23502, C.cajan_23520, C.cajan_23800, C.cajan_23927, C.cajan_23990, C.cajan_24020, C.cajan_24194, C.cajan_24349, C.cajan_24355, C.cajan_24396, C.cajan_24676, C.cajan_24684, C.cajan_24711,
C.cajan_24714, C.cajan_24845, C.cajan_25048, C.cajan_25248, C.cajan_25446, C.cajan_25460, C.cajan_25485, C.cajan_25592, C.cajan_25595, C.cajan_25697, C.cajan_25716, C.cajan_25851, C.cajan_25904, C.cajan_26777, C.cajan_26810, C.cajan_26832, C.cajan_26851, C.cajan_26929, C.cajan_26939, C.cajan_27125, C.cajan_27238, C.cajan_27240, C.cajan_27397, C.cajan_27516, C.cajan_28125,
C.cajan_28567, C.cajan_28602, C.cajan_29209, C.cajan_30167, C.cajan_30329, C.cajan_30334, C.cajan_30557, C.cajan_30706, C.cajan_30931, C.cajan_31227, C.cajan_31253, C.cajan_31769, C.cajan_32168, C.cajan_32386, C.cajan_32432, C.cajan_32506, C.cajan_33049, C.cajan_33424, C.cajan_33425, C.cajan_33432, C.cajan_33558, C.cajan_33620, C.cajan_33841, C.cajan_34048, C.cajan_34060,
C.cajan_34081, C.cajan_34267, C.cajan_34565, C.cajan_34662, C.cajan_34764, C.cajan_34784, C.cajan_35092, C.cajan_35272, C.cajan_35494, C.cajan_35523, C.cajan_35797, C.cajan_36182, C.cajan_36376, C.cajan_36398, C.cajan_37334, C.cajan_37453, C.cajan_37776, C.cajan_38030, C.cajan_38484, C.cajan_38509, C.cajan_38535, C.cajan_38876, C.cajan_38912, C.cajan_38913, C.cajan_39059,
C.cajan_39279, C.cajan_39344, C.cajan_39553, C.cajan_39554, C.cajan_39694, C.cajan_39740, C.cajan_39921, C.cajan_39923, C.cajan_40453, C.cajan_40644, C.cajan_40871, C.cajan_41100, C.cajan_41379, C.cajan_41392, C.cajan_41470, C.cajan_41473, C.cajan_41559, C.cajan_41560, C.cajan_42378, C.cajan_42712, C.cajan_42959, C.cajan_43952, C.cajan_44316, C.cajan_44510, C.cajan_44835,
C.cajan_45738
